Organism: Rufibacter immobilis. Proteins placed by automatic annotation (unreviewed entries).

Member: N-acetylmuramic acid 6-phosphate etherase (EC 4.2.1.126). Genes: murQ (EFA69_04555, A0A3M9N469)
  N-acetyl-D-muramate 6-phosphate + H2O = N-acetyl-D-glucosamine 6-phosphate + (R)-lactate [RHEA:26410]

Pathway: N-acetylmuramate degradation (amino-sugar metabolism) in Rufibacter immobilis.
